MapMan bin: Cell cycle organisation > germline development > embryogenesis > E3 ubiquitin protein ligase (RHF)
Species: Helianthus annuus
Database: MapMan bin assignment (PLAZA 5.0)
Identifier: 13.7.4.4
Parent bin: Cell cycle organisation > germline development > embryogenesis

Genes assigned to this bin (4):
HanXRQChr12g0359781 HanXRQChr05g0137061 HanXRQChr02g0052881 HanXRQChr13g0398701
